Organism: Microbispora triticiradicis. Proteins placed by automatic annotation (unreviewed entries).

Sub-pathway: betaine aldehyde from choline (cytochrome c reductase route)
Step 1 of 1: choline dehydrogenase (EC 1.1.99.1). Genes: betA (FED44_25285, A0A5R8YQL0)
  choline + A = betaine aldehyde + AH2 [RHEA:17433]

Pathway: betaine biosynthesis via choline pathway (amine and polyamine biosynthesis) in Microbispora triticiradicis.
